Glycerophospholipid metabolism in Pseudoalteromonas byunsanensis

Class: Membrane lipid metabolism. Proteins placed by automatic annotation (unreviewed entries).

Member: glycerol-3-phosphate dehydrogenase [NAD(P)(+)] (EC 1.1.1.94); glycerol-3-phosphate dehydrogenase (NAD(+)) (EC 1.1.1.8). Genes: gpsA (BIW53_18315, A0A1S1N4A8)
  sn-glycerol 3-phosphate + NAD(+) = dihydroxyacetone phosphate + NADH + H(+) [RHEA:11092]
  sn-glycerol 3-phosphate + NADP(+) = dihydroxyacetone phosphate + NADPH + H(+) [RHEA:11096]
